MapMan bin: Vesicle trafficking > endocytic trafficking > ESCRT-mediated sorting > ESCRT-I complex > component VPS28
Species: Spirodela polyrhiza
Database: MapMan bin assignment (PLAZA 5.0)
Identifier: 22.4.1.1.2
Parent bin: Vesicle trafficking > endocytic trafficking > ESCRT-mediated sorting > ESCRT-I complex

Genes assigned to this bin (1):
- Spipo8G0015400
